A KEGG organism pathway
Organism: Verrucomicrobium sp. GAS474 (Prokaryotes > Bacteria > Verrucomicrobiota > Verrucomicrobium)
The steps and any description are KEGG's general ones. This genome's genes are matched to them by orthology.

Reaction sequence 1:
(1) UMP <=> UDP. ATP + UMP <=> ADP + UDP (R00158, EC 2.7.4.22). Catalysed by uridylate kinase: SAMN05444156_1804.
(2) UDP <=> UTP. ATP + UDP <=> ADP + UTP (R00156, EC 2.7.4.6). Catalysed by nucleoside-diphosphate kinase: SAMN05444156_0152.
(3) UTP => CTP. ATP + UTP + Ammonia <=> ADP + Orthophosphate + CTP (R00571, EC 6.3.4.2). Catalysed by CTP synthase: SAMN05444156_1893. Alternatively: ATP + UTP + L-Glutamine + H2O <=> ADP + Orthophosphate + CTP + L-Glutamate (R00573, EC 6.3.4.2). Catalysed by CTP synthase: SAMN05444156_1893.
(4) CTP <=> CDP. ATP + CDP <=> ADP + CTP (R00570, EC 2.7.4.6). Catalysed by nucleoside-diphosphate kinase: SAMN05444156_0152.

Reaction sequence 2:
(1) ADP => dADP. dADP + Thioredoxin disulfide + H2O <=> Thioredoxin + ADP (R02017, EC 1.17.4.1). Catalysed by ribonucleoside-diphosphate reductase alpha chain: SAMN05444156_1413; ribonucleoside-diphosphate reductase beta chain: SAMN05444156_1414.
(2) dADP => dATP. ATP + dADP <=> ADP + dATP (R01137, EC 2.7.4.6). Catalysed by nucleoside-diphosphate kinase: SAMN05444156_0152.
(3) New starting compound: GDP => dGDP. dGDP + Thioredoxin disulfide + H2O <=> GDP + Thioredoxin (R02019, EC 1.17.4.1). Catalysed by ribonucleoside-diphosphate reductase alpha chain: SAMN05444156_1413; ribonucleoside-diphosphate reductase beta chain: SAMN05444156_1414.
(4) dGDP => dGTP. ATP + dGDP <=> ADP + dGTP (R01857, EC 2.7.4.6). Catalysed by nucleoside-diphosphate kinase: SAMN05444156_0152.
(5) New starting compound: CDP => dCDP. dCDP + Thioredoxin disulfide + H2O <=> Thioredoxin + CDP (R02024, EC 1.17.4.1). Catalysed by ribonucleoside-diphosphate reductase alpha chain: SAMN05444156_1413; ribonucleoside-diphosphate reductase beta chain: SAMN05444156_1414.
(6) dCDP <=> dCTP. ATP + dCDP <=> ADP + dCTP (R02326, EC 2.7.4.6). Catalysed by nucleoside-diphosphate kinase: SAMN05444156_0152.
(7) New starting compound: UDP => dUDP. dUDP + Thioredoxin disulfide + H2O <=> Thioredoxin + UDP (R02018, EC 1.17.4.1). Catalysed by ribonucleoside-diphosphate reductase alpha chain: SAMN05444156_1413; ribonucleoside-diphosphate reductase beta chain: SAMN05444156_1414.
(8) dUDP <=> dUTP. ATP + dUDP <=> ADP + dUTP (R02331, EC 2.7.4.6). Catalysed by nucleoside-diphosphate kinase: SAMN05444156_0152.

Reaction sequence 3:
(1) L-Glutamine => Carbamoyl phosphate. 2 ATP + L-Glutamine + HCO3- + H2O <=> 2 ADP + Orthophosphate + L-Glutamate + Carbamoyl phosphate (R00575, EC 6.3.5.5). Catalysed by carbamoyl-phosphate synthase large subunit: SAMN05444156_0187; carbamoyl-phosphate synthase small subunit: SAMN05444156_3036.
(2) Carbamoyl phosphate => N-Carbamoyl-L-aspartate. Carbamoyl phosphate + L-Aspartate <=> Orthophosphate + N-Carbamoyl-L-aspartate (R01397, EC 2.1.3.2). Catalysed by aspartate carbamoyltransferase catalytic subunit: SAMN05444156_3034.
(3) N-Carbamoyl-L-aspartate <=> (S)-Dihydroorotate. (S)-Dihydroorotate + H2O <=> N-Carbamoyl-L-aspartate (R01993, EC 3.5.2.3). Catalysed by dihydroorotase: SAMN05444156_3035.
(4) (S)-Dihydroorotate <=> Orotate. (S)-Dihydroorotate + Quinone <=> Orotate + Hydroquinone (R01868, EC 1.3.5.2). Catalysed by dihydroorotate dehydrogenase: SAMN05444156_0768.
(5) Orotate + 5-Phospho-alpha-D-ribose 1-diphosphate <=> Orotidine 5'-phosphate. Orotidine 5'-phosphate + Diphosphate <=> Orotate + 5-Phospho-alpha-D-ribose 1-diphosphate (R01870, EC 2.4.2.10). Catalysed by orotate phosphoribosyltransferase: SAMN05444156_1859.
(6) Orotidine 5'-phosphate => UMP. Orotidine 5'-phosphate <=> UMP + CO2 (R00965, EC 4.1.1.23). Catalysed by orotidine-5'-phosphate decarboxylase: SAMN05444156_2705.

Reaction sequence 4 (genes listed for only part of it):
(1) UDP => dUDP. Reaction R02018 (SAMN05444156_1413, SAMN05444156_1414), as in step 7 of reaction sequence 2.
(2) dUDP <=> dUTP. Reaction R02331 (SAMN05444156_0152), as in step 8 of reaction sequence 2.
(3) dUTP => dUMP. Reaction R02100. No gene is listed for this step.
(4) dUMP => dTMP. dUMP + 5,10-Methylenetetrahydrofolate <=> Dihydrofolate + dTMP (R02101, EC 2.1.1.45). Catalysed by thymidylate synthase: SAMN05444156_2215.
(5) dTMP => dTDP. ATP + dTMP <=> ADP + dTDP (R02094, EC 2.7.4.9). Catalysed by dTMP kinase: SAMN05444156_2406.
(6) dTDP <=> dTTP. ATP + dTDP <=> ADP + dTTP (R02093, EC 2.7.4.6). Catalysed by nucleoside-diphosphate kinase: SAMN05444156_0152.

Further reactions:
* Uracil => UMP. UMP + Diphosphate <=> Uracil + 5-Phospho-alpha-D-ribose 1-diphosphate (R00966, EC 2.4.2.9). Catalysed by uracil phosphoribosyltransferase: SAMN05444156_0068; pyrimidine operon attenuation protein / uracil phosphoribosyltransferase: SAMN05444156_3033.
* dUMP => dUDP. ATP + dUMP <=> ADP + dUDP (R02098, EC 2.7.4.9). Catalysed by dTMP kinase: SAMN05444156_2406.
* dTTP => dTMP. dTTP + H2O <=> dTMP + Diphosphate (R11323, EC 3.6.1.9, 3.6.1.-). Catalysed by nucleoside triphosphate diphosphatase: SAMN05444156_1887; nucleoside triphosphate pyrophosphatase: SAMN05444156_1330.
* UTP => UMP. UTP + H2O <=> UMP + Diphosphate (R00662, EC 3.6.1.9, 3.6.1.-). Catalysed by nucleoside triphosphate diphosphatase: SAMN05444156_1887; nucleoside triphosphate pyrophosphatase: SAMN05444156_1330.
* CTP => CMP. CTP + H2O <=> CMP + Diphosphate (R00515, EC 3.6.1.9, 3.6.1.-). Catalysed by nucleoside triphosphate diphosphatase: SAMN05444156_1887; nucleoside triphosphate pyrophosphatase: SAMN05444156_1330.
* Cytosine => Uracil. Cytosine + H2O <=> Uracil + Ammonia (R00974, EC 3.5.4.1). Catalysed by cytosine/creatinine deaminase: SAMN05444156_2899.
* 2'-Deoxy-5-hydroxymethylcytidine-5'-diphosphate => 2'-Deoxy-5-hydroxymethylcytidine-5'-triphosphate. 2'-Deoxy-5-hydroxymethylcytidine-5'-diphosphate + ATP <=> 2'-Deoxy-5-hydroxymethylcytidine-5'-triphosphate + ADP (R00139, EC 2.7.4.6). Catalysed by nucleoside-diphosphate kinase: SAMN05444156_0152.
* dCTP => dUTP. dCTP + H2O <=> dUTP + Ammonia (R02325, EC 3.5.4.13). Catalysed by dCTP deaminase: SAMN05444156_1122.
* 5-Methylcytosine => Thymine. 5-Methylcytosine + H2O <=> Thymine + Ammonia (R01411, EC 3.5.4.1). Catalysed by cytosine/creatinine deaminase: SAMN05444156_2899.
* 2',3'-Cyclic UMP => 3'-UMP. 2',3'-Cyclic UMP + H2O <=> 3'-UMP (R03538, EC 3.1.4.16). Catalysed by 2',3'-cyclic-nucleotide 2'-phosphodiesterase: SAMN05444156_0872.
* 2',3'-Cyclic CMP => 3'-CMP. 2',3'-Cyclic CMP + H2O <=> 3'-CMP (R03929, EC 3.1.4.16). Catalysed by 2',3'-cyclic-nucleotide 2'-phosphodiesterase: SAMN05444156_0872.

The pathway described above: Pyrimidine metabolism - Verrucomicrobium sp. GAS474
KEGG pathway veg00240
Class: Metabolism > Nucleotide metabolism

Modules complete in this genome:
* Pyrimidine ribonucleotide biosynthesis, UMP => UDP/UTP,CDP/CTP (M00052)
* Deoxyribonucleotide biosynthesis, ADP/GDP/CDP/UDP => dATP/dGTP/dCTP/dUTP (M00053)
